A KEGG organism pathway
Organism: Gymnogyps californianus (California condor) (Eukaryotes > Animals > Birds > Accipitriformes)
Projected from a reference pathway through KEGG orthologs, so not all of it need apply to this organism.

[Interactions and regulation (reference wiring, genes placed by orthology)]
* GNRH1 activates 127020806 [GNRHR]/127020815 [GNRHR].
* 127020806 [GNRHR]/127020815 [GNRHR] activates GNAS and GNAQ/GNA11/127029276 [GNAQ].
* GNAS activates ADCY1 group (ADCY1, ADCY2, ADCY3, ADCY5, ADCY7, ADCY8, ADCY9).
* ADCY1 group is linked to PRKACB via 3',5'-Cyclic AMP.
* PRKACB activates ATF4 by phosphorylation.
* GNAQ/GNA11/127029276 [GNAQ] activates PLCB1/PLCB4/PLCB2.
* PLCB1/PLCB4/PLCB2 is linked to ITPR1/ITPR2/ITPR3 via D-myo-Inositol 1,4,5-trisphosphate.
* PLCB1/PLCB4/PLCB2 is linked to PRKCA/PRKCB/PRKCD via Diacylglycerol.
* ITPR1/ITPR2/ITPR3 is linked to CALM2 group (CALM2, CALM1, CALML4, 127024976 [CALM]) via Calcium cation.
* CALM2 group activates CAMK2D/CAMK2G/CAMK2A.
* PRKCA/PRKCB/PRKCD acts indirectly on MAP3K1 group (MAP3K1, MAP3K2, MAP3K3, MAP3K4, 127027897 [MAP3K1], 127013622 [MAP3K3]), PLA2G4F group (PLA2G4F, PLA2G4A, 127016363 [PLA2G4], 127016364 [PLA2G4], 127016365 [PLA2G4], 127016377 [PLA2G4], 127016518 [PLA2G4], 127017412 [PLA2G4]), PLD1, SRC and PTK2B.
* PRKCA/PRKCB/PRKCD activates RAF1 by phosphorylation.
* MAP3K1 group activates MAP2K3/MAP2K6 by phosphorylation.
* MAP2K3/MAP2K6 activates MAPK11/MAPK13/MAPK14 by phosphorylation.
* SRC acts indirectly on CDC42.
* SRC activates EGFR by phosphorylation.
* SRC indirectly activates HRAS/KRAS/NRAS.
* CDC42 acts indirectly on MAP3K1/127027897 [MAP3K1].
* MAP3K1/127027897 [MAP3K1] activates MAP2K4 by phosphorylation.
* MAP2K4 activates MAPK10/MAPK8/MAPK9 by phosphorylation.
* MAPK10/MAPK8/MAPK9 activates JUN by phosphorylation.
* EGFR activates GRB2.
* GRB2 activates SOS1/SOS2.
* SOS1/SOS2 activates HRAS/KRAS/NRAS.
* HRAS/KRAS/NRAS activates RAF1.
* RAF1 activates MAP2K1/MAP2K2 by phosphorylation.
* MAP2K1/MAP2K2 activates MAPK1 by phosphorylation.
* MAPK1 activates EGR1 by phosphorylation.
* MMP2 activates HBEGF.
* HBEGF activates EGFR.

[Genes]
* GNRH1 (127025220): progonadoliberin-1 [K05252]
* 127020806: LOW QUALITY PROTEIN: putative gonadotropin-releasing hormone II receptor [K04280]
* 127020815: gonadotropin-releasing hormone II receptor-like [K04280]
* GNAS (127023118): guanine nucleotide-binding protein G(s) subunit alpha isoform X1 [K04632]
* ADCY1 (127013036): adenylate cyclase type 1 [K08041; EC 4.6.1.1]
* ADCY2 (127012822): adenylate cyclase type 2 [K08042; EC 4.6.1.1]
* ADCY3 (127014701): adenylate cyclase type 3 isoform X1 [K08043; EC 4.6.1.1]
* ADCY5 (127018137): adenylate cyclase type 5 [K08045; EC 4.6.1.1]
* ADCY7 (127021006): adenylate cyclase type 7 [K08047; EC 4.6.1.1]
* ADCY8 (127013867): LOW QUALITY PROTEIN: adenylate cyclase type 8 [K08048; EC 4.6.1.1]
* ADCY9 (127022660): adenylate cyclase type 9 [K08049; EC 4.6.1.1]
* PRKACB (127019058): cAMP-dependent protein kinase catalytic subunit beta isoform X1 [K04345; EC 2.7.11.11]
* ATF4 (127028956): cyclic AMP-dependent transcription factor ATF-4 [K04374]
* GNAQ (127027113): guanine nucleotide-binding protein G(q) subunit alpha [K04634]
* 127029276: guanine nucleotide-binding protein G(q) subunit alpha-like [K04634]
* GNA11 (127025653): guanine nucleotide-binding protein subunit alpha-11 [K04635]
* PLCB1 (127014099): 1-phosphatidylinositol 4,5-bisphosphate phosphodiesterase beta-1 [K05858; EC 3.1.4.11]
* PLCB4 (127014298): 1-phosphatidylinositol 4,5-bisphosphate phosphodiesterase beta-4 [K05858; EC 3.1.4.11]
* PLCB2 (127016387): 1-phosphatidylinositol 4,5-bisphosphate phosphodiesterase beta-2 [K05858; EC 3.1.4.11]
* ITPR1 (127021758): inositol 1,4,5-trisphosphate receptor type 1 [K04958]
* ITPR2 (127029777): inositol 1,4,5-trisphosphate receptor type 2 [K04959]
* ITPR3 (127026155): LOW QUALITY PROTEIN: inositol 1,4,5-trisphosphate receptor type 3 [K04960]
* CALM2 (127014019): calmodulin-2 [K02183]
* CALM1 (127017405): calmodulin-1 [K02183]
* CALML4 (127020752): calmodulin-like protein 4 [K02183]
* 127024976: calmodulin, striated muscle [K02183]
* CAMK2D (127016062): calcium/calmodulin-dependent protein kinase type II subunit delta isoform X1 [K04515; EC 2.7.11.17]
* CAMK2G (127017677): calcium/calmodulin-dependent protein kinase type II subunit gamma isoform X1 [K04515; EC 2.7.11.17]
* CAMK2A (127022094): calcium/calmodulin-dependent protein kinase type II subunit alpha isoform X1 [K04515; EC 2.7.11.17]
* PRKCA (127024139): LOW QUALITY PROTEIN: protein kinase C alpha type [K02677; EC 2.7.11.13]
* PRKCB (127022394): protein kinase C beta type isoform X1 [K19662; EC 2.7.11.13]
* PRKCD (127021552): protein kinase C delta type [K06068; EC 2.7.11.13]
* CACNA1C (127013811): voltage-dependent L-type calcium channel subunit alpha-1C isoform X1 [K04850]
* CACNA1D (127021725): voltage-dependent L-type calcium channel subunit alpha-1D [K04851]
* CACNA1S (127026378): voltage-dependent L-type calcium channel subunit alpha-1S isoform X1 [K04857]
* MAP3K1 (127027572): mitogen-activated protein kinase kinase kinase 1 isoform X1 [K04416; EC 2.7.11.25]
* 127027897: mitogen-activated protein kinase kinase kinase 1-like [K04416; EC 2.7.11.25]
* MAP3K2 (127018205): mitogen-activated protein kinase kinase kinase 2 isoform X1 [K04420; EC 2.7.11.25]
* 127013622: mitogen-activated protein kinase kinase kinase 3-like isoform X1 [K04421; EC 2.7.11.25]
* MAP3K3 (127026479): mitogen-activated protein kinase kinase kinase 3 isoform X1 [K04421; EC 2.7.11.25]
* MAP3K4 (127014121): mitogen-activated protein kinase kinase kinase 4 [K04428; EC 2.7.11.25]
* MAP2K3 (127022624): dual specificity mitogen-activated protein kinase kinase 3 isoform X1 [K04432; EC 2.7.12.2]
* MAP2K6 (127023976): dual specificity mitogen-activated protein kinase kinase 6 [K04433; EC 2.7.12.2]
* MAPK11 (127022393): mitogen-activated protein kinase 11 isoform X1 [K04441; EC 2.7.11.24]
* MAPK13 (127026124): mitogen-activated protein kinase 13 isoform X1 [K04441; EC 2.7.11.24]
* MAPK14 (127026219): mitogen-activated protein kinase 14 isoform X1 [K04441; EC 2.7.11.24]
* 127016363: cytosolic phospholipase A2 epsilon-like [K16342; EC 3.1.1.4]
* 127016364: cytosolic phospholipase A2 epsilon-like [K16342; EC 3.1.1.4]
* 127016365: cytosolic phospholipase A2 epsilon-like [K16342; EC 3.1.1.4]
* 127016377: cytosolic phospholipase A2 beta-like [K16342; EC 3.1.1.4]
* 127016518: cytosolic phospholipase A2 epsilon-like [K16342; EC 3.1.1.4]
* PLA2G4F (127016789): cytosolic phospholipase A2 zeta [K16342; EC 3.1.1.4]
* 127017412: cytosolic phospholipase A2 epsilon-like [K16342; EC 3.1.1.4]
* PLA2G4A (127019327): cytosolic phospholipase A2 [K16342; EC 3.1.1.4]
* PLD1 (127019883): phospholipase D1 isoform X1 [K01115; EC 3.1.4.4]
* SRC (127023201): proto-oncogene tyrosine-protein kinase Src [K05704; EC 2.7.10.2]
* CDC42 (127024674): cell division control protein 42 homolog isoform X1 [K04393]
* MAP2K4 (127023978): dual specificity mitogen-activated protein kinase kinase 4 isoform X1 [K04430; EC 2.7.12.2]
* MAPK10 (127015438): mitogen-activated protein kinase 10 isoform X1 [K04440; EC 2.7.11.24]
* MAPK8 (127017578): mitogen-activated protein kinase 8 isoform X1 [K04440; EC 2.7.11.24]
* MAPK9 (127022185): mitogen-activated protein kinase 9 isoform X1 [K04440; EC 2.7.11.24]
* JUN (127019308): transcription factor Jun [K04448]
* CGA (127015121): LOW QUALITY PROTEIN: glycoprotein hormones alpha chain [K08522]
* FSHB (127017181): follitropin subunit beta [K05250]
* PTK2B (127015229): protein-tyrosine kinase 2-beta isoform X1 [K05871; EC 2.7.10.2]
* MMP2 (127021340): 72 kDa type IV collagenase isoform X1 [K01398; EC 3.4.24.24]
* HBEGF (127021997): proheparin-binding EGF-like growth factor [K08523]
* EGFR (127029897): epidermal growth factor receptor isoform X1 [K04361; EC 2.7.10.1]
* GRB2 (127024217): growth factor receptor-bound protein 2 [K04364]
* SOS1 (127014152): son of sevenless homolog 1 isoform X1 [K03099]
* SOS2 (127016829): son of sevenless homolog 2 isoform X1 [K03099]
* HRAS (127016479): GTPase HRas [K02833]
* KRAS (127028489): GTPase KRas isoform X1 [K07827]
* NRAS (127026157): GTPase NRas [K07828]
* RAF1 (127021590): RAF proto-oncogene serine/threonine-protein kinase isoform X1 [K04366; EC 2.7.11.1]
* MAP2K1 (127020580): dual specificity mitogen-activated protein kinase kinase 1 [K04368; EC 2.7.12.2]
* MAP2K2 (127025478): dual specificity mitogen-activated protein kinase kinase 2 [K04369; EC 2.7.12.2]
* MAPK1 (127022713): mitogen-activated protein kinase 1 [K04371; EC 2.7.11.24]
* EGR1 (127022091): early growth response protein 1 [K09203]

Name of this pathway: GnRH signaling pathway - Gymnogyps californianus (California condor)
KEGG pathway gcl04912
Class: Organismal Systems > Endocrine system
